AGORA2 Escherichia coli MS 79 10: Glycerophospholipid metabolism (part 2 of 2)
Organism: Escherichia coli MS 79 10
190 reactions and 29 genes.

98. anteisoheptadecanoyl-CDPdiacylglycerolsn-glycerol-3-phosphate 3-phosphatidyltransferase (PGSAAI17), EC 2.7.8.5
   CDP-1,2-dianteisoheptadecanoylglycerol (14-methyl-hexadecanoyl, anteiso-C17) + Glycerol 3-phosphate → CMP + H+ + Phosphatidylglycerophosphate (14-methyl-hexadecanoyl, anteiso-C17)  (cytosol)
   Genes: HMPREF9349_RS16570 or HMPREF9349_RS02160

99. anteisoheptadecanoyl-Phosphatidylglycerophosphate phosphohydrolase (PGPPAI17), EC 3.1.3.27
   H2O + Phosphatidylglycerophosphate (14-methyl-hexadecanoyl, anteiso-C17) → Phosphatidylglycerol (14-methyl-hexadecanoyl, anteiso-C17) + phosphate  (cytosol)
   Genes: HMPREF9349_RS19570 or HMPREF9349_RS11985

100. anteisoheptadecanoyl-CDPdiacylglycerol-serine O-phosphatidyltransferase (PSSAAI17), EC 2.7.8.8
   CDP-1,2-dianteisoheptadecanoylglycerol (14-methyl-hexadecanoyl, anteiso-C17) + L-serine → CMP + H+ + Phosphatidylserine (14-methyl-hexadecanoyl, anteiso-C17)  (cytosol)
   Genes: HMPREF9349_RS01045

101. anteisoheptadecanoyl-phosphatidylserine decarboxylase (PSDAI17), EC 4.1.1.65
   H+ + Phosphatidylserine (14-methyl-hexadecanoyl, anteiso-C17) → CO2 + Phosphatidylethanolamine (14-methyl-hexadecanoyl, anteiso-C17)  (cytosol)
   Genes: HMPREF9349_RS14915

102. isotetradecanoyl-glycerol-3-phosphate O-acyltransferase (G3PATI14), EC 2.3.1.15
   Glycerol 3-phosphate + H+ + fa1coa,Iso-C14:0 CoA Isotetradecanoyl-CoA → 1-isotetradecanoyl-sn-glycerol 3-phosphate (12-methyl-tridecanoyl, iso-C14) + CoA  (cytosol)
   Genes: HMPREF9349_RS17835 or (HMPREF9349_RS15735 and HMPREF9349_RS01845)

103. isotetradecanoyl-1-acylglycerol-3-phosphate O-acyltransferase (ACOAAGPATI14), EC 2.3.1.51
   1-isotetradecanoyl-sn-glycerol 3-phosphate (12-methyl-tridecanoyl, iso-C14) + fa1coa,Iso-C14:0 CoA Isotetradecanoyl-CoA → CoA + H+ + 1,2-diisotetradecanoyl-sn-glycerol 3-phosphate (12-methyl-tridecanoyl, iso-C14)  (cytosol)
   Genes: HMPREF9349_RS15925

104. isotetradecanoyl-phosphatidate cytidylyltransferase (DASYNI14), EC 2.7.7.41
   CTP + H+ + 1,2-diisotetradecanoyl-sn-glycerol 3-phosphate (12-methyl-tridecanoyl, iso-C14) → CDP-1,2-diisotetradecanoylglycerol (12-methyl-tridecanoyl, iso-C14) + Diphosphate  (cytosol)
   Genes: HMPREF9349_RS08260 or HMPREF9349_RS02155

105. isotetradecanoyl-CDPdiacylglycerolsn-glycerol-3-phosphate 3-phosphatidyltransferase (PGSAI14), EC 2.7.8.5
   CDP-1,2-diisotetradecanoylglycerol (12-methyl-tridecanoyl, iso-C14) + Glycerol 3-phosphate → CMP + H+ + Phosphatidylglycerophosphate (12-methyltridecanoyl, iso-C14)  (cytosol)
   Genes: HMPREF9349_RS16570 or HMPREF9349_RS02160

106. isotetradecanoyl-Phosphatidylglycerophosphate phosphohydrolase (PGPPI14), EC 3.1.3.27
   H2O + Phosphatidylglycerophosphate (12-methyltridecanoyl, iso-C14) → Phosphatidylglycerol (12-methyltridecanoyl, iso-C14) + phosphate  (cytosol)
   Genes: HMPREF9349_RS19570 or HMPREF9349_RS11985

107. isotetradecanoyl-CDPdiacylglycerol-serine O-phosphatidyltransferase (PSSAI14), EC 2.7.8.8
   CDP-1,2-diisotetradecanoylglycerol (12-methyl-tridecanoyl, iso-C14) + L-serine → CMP + H+ + Phosphatidylserine (12-methyl-tridecanoyl, iso-C14)  (cytosol)
   Genes: HMPREF9349_RS01045

108. isotetradecanoyl-phosphatidylserine decarboxylase (PSDI14), EC 4.1.1.65
   H+ + Phosphatidylserine (12-methyl-tridecanoyl, iso-C14) → CO2 + Phosphatidylethanolamine (12-methyl-tridecanoyl, iso-C14)  (cytosol)
   Genes: HMPREF9349_RS14915

109. isopentadecanoyl-glycerol-3-phosphate O-acyltransferase (G3PATI15), EC 2.3.1.15
   Glycerol 3-phosphate + H+ + fa3coa,Iso-C15:0 CoA Isopentadecanoyl-CoA → 1-isopentadecanoyl-sn-glycerol 3-phosphate (13-methyl-tetradecanoyl, iso-C15) + CoA  (cytosol)
   Genes: HMPREF9349_RS17835 or (HMPREF9349_RS01845 and HMPREF9349_RS15735)

110. isopentadecanoyl-1-acylglycerol-3-phosphate O-acyltransferase (ACOAAGPATI15), EC 2.3.1.51
   1-isopentadecanoyl-sn-glycerol 3-phosphate (13-methyl-tetradecanoyl, iso-C15) + fa3coa,Iso-C15:0 CoA Isopentadecanoyl-CoA → CoA + H+ + 1,2-diisopentadecanoyl-sn-glycerol 3-phosphate (13-methyl-tetradecanoyl, iso-C15)  (cytosol)
   Genes: HMPREF9349_RS15925

111. isopentadecanoyl-phosphatidate cytidylyltransferase (DASYNI15), EC 2.7.7.41
   CTP + H+ + 1,2-diisopentadecanoyl-sn-glycerol 3-phosphate (13-methyl-tetradecanoyl, iso-C15) → CDP-1,2-diisopentadecanoylglycerol (13-methyl-tetradecanoyl, iso-C15) + Diphosphate  (cytosol)
   Genes: HMPREF9349_RS08260 or HMPREF9349_RS02155

112. isopentadecanoyl-CDPdiacylglycerolsn-glycerol-3-phosphate 3-phosphatidyltransferase (PGSAI15), EC 2.7.8.5
   CDP-1,2-diisopentadecanoylglycerol (13-methyl-tetradecanoyl, iso-C15) + Glycerol 3-phosphate → CMP + H+ + Phosphatidylglycerophosphate (13-methyltetradecanoyl, iso-C15)  (cytosol)
   Genes: HMPREF9349_RS16570 or HMPREF9349_RS02160

113. isopentadecanoyl-Phosphatidylglycerophosphate phosphohydrolase (PGPPI15), EC 3.1.3.27
   H2O + Phosphatidylglycerophosphate (13-methyltetradecanoyl, iso-C15) → Phosphatidylglycerol (13-methyltetradecanoyl, iso-C15) + phosphate  (cytosol)
   Genes: HMPREF9349_RS19570 or HMPREF9349_RS11985

114. isopentadecanoyl-CDPdiacylglycerol-serine O-phosphatidyltransferase (PSSAI15), EC 2.7.8.8
   CDP-1,2-diisopentadecanoylglycerol (13-methyl-tetradecanoyl, iso-C15) + L-serine → CMP + H+ + Phosphatidylserine (13-methyl-tetradecanoyl, iso-C15)  (cytosol)
   Genes: HMPREF9349_RS01045

115. isopentadecanoyl-phosphatidylserine decarboxylase (PSDI15), EC 4.1.1.65
   H+ + Phosphatidylserine (13-methyl-tetradecanoyl, iso-C15) → CO2 + Phosphatidylethanolamine (13-methyl-tetradecanoyl, iso-C15)  (cytosol)
   Genes: HMPREF9349_RS14915

116. isohexadecanoyl-glycerol-3-phosphate O-acyltransferase (G3PATI16), EC 2.3.1.15
   Glycerol 3-phosphate + H+ + fa6coa,Iso-C16:0 CoA Isohexadecanoyl-CoA → 1-isohexadecanoyl-sn-glycerol 3-phosphate (14-methyl-pentadecanoyl, iso-C16) + CoA  (cytosol)
   Genes: HMPREF9349_RS17835 or (HMPREF9349_RS15735 and HMPREF9349_RS01845)

117. isohexadecanoyl-1-acylglycerol-3-phosphate O-acyltransferase (ACOAAGPATI16), EC 2.3.1.51
   1-isohexadecanoyl-sn-glycerol 3-phosphate (14-methyl-pentadecanoyl, iso-C16) + fa6coa,Iso-C16:0 CoA Isohexadecanoyl-CoA → CoA + H+ + 1,2-diisohexadecanoyl-sn-glycerol 3-phosphate (14-methyl-pentadecanoyl, iso-C16)  (cytosol)
   Genes: HMPREF9349_RS15925

118. isohexadecanoyl-phosphatidate cytidylyltransferase (DASYNI16), EC 2.7.7.41
   CTP + H+ + 1,2-diisohexadecanoyl-sn-glycerol 3-phosphate (14-methyl-pentadecanoyl, iso-C16) → CDP-1,2-diisohexadecanoylglycerol (14-methyl-pentadecanoyl, iso-C16) + Diphosphate  (cytosol)
   Genes: HMPREF9349_RS08260 or HMPREF9349_RS02155

119. isohexadecanoyl-CDPdiacylglycerolsn-glycerol-3-phosphate 3-phosphatidyltransferase (PGSAI16), EC 2.7.8.5
   CDP-1,2-diisohexadecanoylglycerol (14-methyl-pentadecanoyl, iso-C16) + Glycerol 3-phosphate → CMP + H+ + Phosphatidylglycerophosphate (14-methylpentadecanoyl, iso-C16)  (cytosol)
   Genes: HMPREF9349_RS16570 or HMPREF9349_RS02160

120. isohexadecanoyl-Phosphatidylglycerophosphate phosphohydrolase (PGPPI16), EC 3.1.3.27
   H2O + Phosphatidylglycerophosphate (14-methylpentadecanoyl, iso-C16) → Phosphatidylglycerol (14-methylpentadecanoyl, iso-C16) + phosphate  (cytosol)
   Genes: HMPREF9349_RS19570 or HMPREF9349_RS11985

121. isohexadecanoyl-CDPdiacylglycerol-serine O-phosphatidyltransferase (PSSAI16), EC 2.7.8.8
   CDP-1,2-diisohexadecanoylglycerol (14-methyl-pentadecanoyl, iso-C16) + L-serine → CMP + H+ + Phosphatidylserine (14-methyl-pentadecanoyl, iso-C16)  (cytosol)
   Genes: HMPREF9349_RS01045

122. isohexadecanoyl-phosphatidylserine decarboxylase (PSDI16), EC 4.1.1.65
   H+ + Phosphatidylserine (14-methyl-pentadecanoyl, iso-C16) → CO2 + Phosphatidylethanolamine (14-methyl-pentadecanoyl, iso-C16)  (cytosol)
   Genes: HMPREF9349_RS14915

123. isoheptadecanoyl-glycerol-3-phosphate O-acyltransferase (G3PATI17), EC 2.3.1.15
   Glycerol 3-phosphate + fa11coa, Iso-C17:0 CoA Isoheptadecanoyl-CoA → 1-isoheptadecanoyl-sn-glycerol 3-phosphate (15-methyl-hexadecanoyl, iso-C17) + CoA  (cytosol)
   Genes: HMPREF9349_RS17835 or (HMPREF9349_RS01845 and HMPREF9349_RS15735)

124. isoheptadecanoyl-1-acylglycerol-3-phosphate O-acyltransferase (ACOAAGPATI17), EC 2.3.1.51
   1-isoheptadecanoyl-sn-glycerol 3-phosphate (15-methyl-hexadecanoyl, iso-C17) + fa11coa, Iso-C17:0 CoA Isoheptadecanoyl-CoA → CoA + 1,2-diisoheptadecanoyl-sn-glycerol 3-phosphate (15-methyl-hexadecanoyl, iso-C17)  (cytosol)
   Genes: HMPREF9349_RS15925

125. isoheptadecanoyl-phosphatidate cytidylyltransferase (DASYNI17), EC 2.7.7.41
   CTP + H+ + 1,2-diisoheptadecanoyl-sn-glycerol 3-phosphate (15-methyl-hexadecanoyl, iso-C17) → CDP-1,2-diisoheptadecanoylglycerol (15-methyl-hexadecanoyl, iso-C17) + Diphosphate  (cytosol)
   Genes: HMPREF9349_RS02155 or HMPREF9349_RS08260

126. isoheptadecanoyl-CDPdiacylglycerolsn-glycerol-3-phosphate 3-phosphatidyltransferase (PGSAI17), EC 2.7.8.5
   CDP-1,2-diisoheptadecanoylglycerol (15-methyl-hexadecanoyl, iso-C17) + Glycerol 3-phosphate → CMP + H+ + Phosphatidylglycerophosphate (15-methyl-hexadecanoyl, iso-C17)  (cytosol)
   Genes: HMPREF9349_RS02160 or HMPREF9349_RS16570

127. isoheptadecanoyl-Phosphatidylglycerophosphate phosphohydrolase (PGPPI17), EC 3.1.3.27
   H2O + Phosphatidylglycerophosphate (15-methyl-hexadecanoyl, iso-C17) → Phosphatidylglycerol (15-methyl-hexadecanoyl, iso-C17) + phosphate  (cytosol)
   Genes: HMPREF9349_RS19570 or HMPREF9349_RS11985

128. isoheptadecanoyl-CDPdiacylglycerol-serine O-phosphatidyltransferase (PSSAI17), EC 2.7.8.8
   CDP-1,2-diisoheptadecanoylglycerol (15-methyl-hexadecanoyl, iso-C17) + L-serine → CMP + H+ + Phosphatidylserine (15-methyl-hexadecanoyl, iso-C17)  (cytosol)
   Genes: HMPREF9349_RS01045

129. isoheptadecanoyl-phosphatidylserine decarboxylase (PSDI17), EC 4.1.1.65
   H+ + Phosphatidylserine (15-methyl-hexadecanoyl, iso-C17) → CO2 + Phosphatidylethanolamine (15-methyl-hexadecanoyl, iso-C17)  (cytosol)
   Genes: HMPREF9349_RS14915

130. glycerol-3-phosphate cytidylyltransferase (G3PCT), EC 2.7.7.39
   CTP + Glycerol 3-phosphate + H+ → CDPglycerol + Diphosphate  (cytosol)
   Genes: HMPREF9349_RS01080

131. Glycerol-3-Phosphate Dehydrogenase (NAD) (G3PD1), EC 1.1.1.94
   Glycerol 3-phosphate + NAD+ ⇌ Dihydroxyacetone phosphate + H+ + NADH  (cytosol)
   Genes: HMPREF9349_RS21550

132. Alkaline Phosphatase (ALKP), EC 3.1.3.1
   Dihydroxyacetone phosphate + H2O → glycerone + phosphate  (cytosol)
   Genes: HMPREF9349_RS19735

133. glycerol-3-phosphate dehydrogenase (NADP) (G3PD2), EC 1.1.1.94
   Glycerol 3-phosphate + NADP+ → Dihydroxyacetone phosphate + H+ + NADPH  (cytosol)
   Genes: HMPREF9349_RS21550

134. glycerol-3-phosphate dehydrogenase (ubiquinone-8) (G3PD5), EC 1.1.99.5
   Glycerol 3-phosphate + Ubiquinone-8 → Dihydroxyacetone phosphate + Ubiquinol-8  (cytosol)
   Genes: HMPREF9349_RS17425 or (HMPREF9349_RS03865 and HMPREF9349_RS03870)

135. glycerol-3-phosphate dehydrogenase (menaquinone-8) (G3PD6), EC 1.1.99.5
   Glycerol 3-phosphate + Menaquinone 8 → Dihydroxyacetone phosphate + Menaquinol 8  (cytosol)
   Genes: HMPREF9349_RS17425 or (HMPREF9349_RS03870 and HMPREF9349_RS03865)

136. glycerol-3-phosphate dehydrogenase (demethylmenaquinone-8) (G3PD7), EC 1.1.99.5
   2-Demethylmenaquinone 8 + Glycerol 3-phosphate → 2-Demethylmenaquinol 8 + Dihydroxyacetone phosphate  (cytosol)
   Genes: HMPREF9349_RS17425 or (HMPREF9349_RS03870 and HMPREF9349_RS03865)

137. glycerol 3 phosphate dehydrogenase FAD irreversible (G3PD8i)
   FAD + Glycerol 3-phosphate → Dihydroxyacetone phosphate + FADH2  (cytosol)
   Genes: HMPREF9349_RS03865 or HMPREF9349_RS17425 or HMPREF9349_RS03870

138. Phosphatidylserine syntase (n-C14:0) (PSSA140), EC 2.7.8.8
   CDP-1,2-ditetradecanoylglycerol + L-serine → CMP + H+ + phosphatidylserine (ditetradecanoyl, n-C14:0)  (cytosol)
   Genes: HMPREF9349_RS01045

139. Phosphatidylserine decarboxylase (n-C14:0) (PSD140), EC 4.1.1.65
   H+ + phosphatidylserine (ditetradecanoyl, n-C14:0) → CO2 + phosphatidylethanolamine (ditetradecanoyl, n-C14:0)  (cytosol)
   Genes: HMPREF9349_RS14915

140. diacylglycerol kinase (n-C12:0) (DAGK120), EC 2.7.1.107
   1,2-Diacyl-sn-glycerol (didodecanoyl, n-C12:0) + ATP → ADP + H+ + 1,2-didodecanoyl-sn-glycerol 3-phosphate  (cytosol)
   Genes: HMPREF9349_RS17830

141. diacylglycerol kinase (n-C14:0) (DAGK140), EC 2.7.1.107
   1,2-Diacyl-sn-glycerol (ditetradecanoyl, n-C14:0) + ATP → ADP + H+ + 1,2-ditetradecanoyl-sn-glycerol 3-phosphate  (cytosol)
   Genes: HMPREF9349_RS17830

142. diacylglycerol kinase (n-C14:1) (DAGK141), EC 2.7.1.107
   1,2-Diacyl-sn-glycerol (ditetradec-7-enoyl, n-C14:1) + ATP → ADP + H+ + 1,2-ditetradec-7-enoyl-sn-glycerol 3-phosphate  (cytosol)
   Genes: HMPREF9349_RS17830

143. diacylglycerol kinase (n-C16:0) (DAGK160), EC 2.7.1.107
   1,2-Diacyl-sn-glycerol (dihexadecanoyl, n-C16:0) + ATP → ADP + H+ + 1,2-dihexadecanoyl-sn-glycerol 3-phosphate  (cytosol)
   Genes: HMPREF9349_RS17830

144. diacylglycerol kinase (n-C16:1) (DAGK161), EC 2.7.1.107
   1,2-Diacyl-sn-glycerol (dihexadec-9-enoyl, n-C16:1) + ATP → ADP + H+ + 1,2-dihexadec-9-enoyl-sn-glycerol 3-phosphate  (cytosol)
   Genes: HMPREF9349_RS17830

145. diacylglycerol kinase (n-C18:0) (DAGK180), EC 2.7.1.107
   1,2-Diacyl-sn-glycerol (dioctadecanoyl, n-C18:0) + ATP → ADP + H+ + 1,2-dioctadecanoyl-sn-glycerol 3-phosphate  (cytosol)
   Genes: HMPREF9349_RS17830

146. diacylglycerol kinase (n-C18:1) (DAGK181), EC 2.7.1.107
   1,2-Diacyl-sn-glycerol (dioctadec-11-enoyl, n-C18:1) + ATP → ADP + H+ + 1,2-dioctadec-11-enoyl-sn-glycerol 3-phosphate  (cytosol)
   Genes: HMPREF9349_RS17830

147. Glycerophosphodiester Phosphodiesterase (Glycerophosphocholine) (GPDDA1), EC 3.1.4.2, 3.1.4.46
   sn-Glycero-3-phosphocholine + H2O → Choline + Glycerol 3-phosphate + H+  (cytosol)
   Genes: HMPREF9349_RS17310 or HMPREF9349_RS03880

148. anteisoheptadecanoyl-Diacylglycerol kinase (IAHDGK), EC 2.7.1.107
   1,2-Dianteisoheptadecanoyl-sn-glycerol + ATP → ADP + H+ + 1,2-dianteisoheptadecanoyl-sn-glycerol 3-phosphate (14-methyl-hexadecanoyl, anteiso-C17)  (cytosol)
   Genes: HMPREF9349_RS17830

149. anteisopentadecanoyl-Diacylglycerol kinase (IAPDGK), EC 2.7.1.107
   1,2-Dianteisopentadecanoyl-sn-glycerol + ATP → ADP + H+ + 1,2-dianteisopentadecanoyl-sn-glycerol 3-phosphate (12-methyl-tetradecanoyl, anteiso-C15)  (cytosol)
   Genes: HMPREF9349_RS17830

150. isoheptadecanoyl-Diacylglycerol kinase (IHDGK), EC 2.7.1.107
   1,2-Diisoheptadecanoyl-sn-glycerol + ATP → ADP + H+ + 1,2-diisoheptadecanoyl-sn-glycerol 3-phosphate (15-methyl-hexadecanoyl, iso-C17)  (cytosol)
   Genes: HMPREF9349_RS17830

151. isohexadecanoyl-Diacylglycerol kinase (IHXDGK), EC 2.7.1.107
   1,2-Diisohexadecanoyl-sn-glycerol + ATP → ADP + H+ + 1,2-diisohexadecanoyl-sn-glycerol 3-phosphate (14-methyl-pentadecanoyl, iso-C16)  (cytosol)
   Genes: HMPREF9349_RS17830

152. isopentadecanoyl-Diacylglycerol kinase (IPDGK), EC 2.7.1.107
   1,2-Diisopentadecanoyl-sn-glycerol + ATP → ADP + H+ + 1,2-diisopentadecanoyl-sn-glycerol 3-phosphate (13-methyl-tetradecanoyl, iso-C15)  (cytosol)
   Genes: HMPREF9349_RS17830

153. isotetradecanoyl-Diacylglycerol kinase (ITDGK), EC 2.7.1.107
   1,2-Diisotetradecanoyl-sn-glycerol + ATP → ADP + H+ + 1,2-diisotetradecanoyl-sn-glycerol 3-phosphate (12-methyl-tridecanoyl, iso-C14)  (cytosol)
   Genes: HMPREF9349_RS17830

154. Lysophospholipase L1 (2-acylglycerophosphoethanolamine, n-C12:0) (LPLIPAL1E120), EC 3.1.1.5
   1-Acyl-sn-glycero-3-phosphoethanolamine (n-C12:0) + H2O → laurate + sn-Glycero-3-phosphoethanolamine + H+  (cytosol)
   Genes: HMPREF9349_RS14295

155. Glycerophosphodiester phosphodiesterase (Glycerophosphoethanolamine) (GPDDA2), EC 3.1.4.46
   sn-Glycero-3-phosphoethanolamine + H2O → Ethanolamine + Glycerol 3-phosphate + H+  (cytosol)
   Genes: HMPREF9349_RS17310 or HMPREF9349_RS03880

156. Lysophospholipase L1 (2-acylglycerophosphoethanolamine, n-C14:0) (LPLIPAL1E140), EC 3.1.1.5
   1-Acyl-sn-glycero-3-phosphoethanolamine (n-C14:0) + H2O → sn-Glycero-3-phosphoethanolamine + H+ + tetradecanoate (n-C14:0)  (cytosol)
   Genes: HMPREF9349_RS14295

157. Lysophospholipase L1 (2-acylglycerophosphoethanolamine, n-C14:1) (LPLIPAL1E141), EC 3.1.1.5
   1-Acyl-sn-glycero-3-phosphoethanolamine (n-C14:1) + H2O → sn-Glycero-3-phosphoethanolamine + H+ + tetradecenoate (n-C14:1)  (cytosol)
   Genes: HMPREF9349_RS14295

158. Lysophospholipase L1 (2-acylglycerophosphoethanolamine, n-C16:0) (LPLIPAL1E160), EC 3.1.1.5
   1-Acyl-sn-glycero-3-phosphoethanolamine (n-C16:0) + H2O → sn-Glycero-3-phosphoethanolamine + H+ + Hexadecanoate (n-C16:0)  (cytosol)
   Genes: HMPREF9349_RS14295

159. Lysophospholipase L1 (2-acylglycerophosphoethanolamine, n-C16:1) (LPLIPAL1E161), EC 3.1.1.5
   1-Acyl-sn-glycero-3-phosphoethanolamine (n-C16:1) + H2O → sn-Glycero-3-phosphoethanolamine + H+ + Hexadecenoate (n-C16:1)  (cytosol)
   Genes: HMPREF9349_RS14295

160. Lysophospholipase L1 (2-acylglycerophosphoethanolamine, n-C18:0) (LPLIPAL1E180), EC 3.1.1.5
   1-Acyl-sn-glycero-3-phosphoethanolamine (n-C18:0) + H2O → sn-Glycero-3-phosphoethanolamine + H+ + octadecanoate (n-C18:0)  (cytosol)
   Genes: HMPREF9349_RS14295

161. Lysophospholipase L1 (2-acylglycerophosphoethanolamine, n-C18:1) (LPLIPAL1E181), EC 3.1.1.5
   1-Acyl-sn-glycero-3-phosphoethanolamine (n-C18:1) + H2O → sn-Glycero-3-phosphoethanolamine + H+ + octadecenoate (n-C18:1)  (cytosol)
   Genes: HMPREF9349_RS14295

162. Lysophospholipase L1 (2-acylglycerophosphoglycerol, n-C12:0) (LPLIPAL1G120), EC 3.1.1.5
   1-Acyl-sn-glycero-3-phosphoglycerol (n-C12:0) + H2O → laurate + Glycerophosphoglycerol + H+  (cytosol)
   Genes: HMPREF9349_RS14295

163. Glycerophosphodiester phosphodiesterase (Glycerophosphoglycerol) (GPDDA4), EC 3.1.4.46
   Glycerophosphoglycerol + H2O → Glycerol 3-phosphate + Glycerol + H+  (cytosol)
   Genes: HMPREF9349_RS17310 or HMPREF9349_RS03880

164. Lysophospholipase L1 (2-acylglycerophosphoglycerol, n-C14:0) (LPLIPAL1G140), EC 3.1.1.5
   1-Acyl-sn-glycero-3-phosphoglycerol (n-C14:0) + H2O → Glycerophosphoglycerol + H+ + tetradecanoate (n-C14:0)  (cytosol)
   Genes: HMPREF9349_RS14295

165. Lysophospholipase L1 (2-acylglycerophosphoglycerol, n-C14:1) (LPLIPAL1G141), EC 3.1.1.5
   1-Acyl-sn-glycero-3-phosphoglycerol (n-C14:1) + H2O → Glycerophosphoglycerol + H+ + tetradecenoate (n-C14:1)  (cytosol)
   Genes: HMPREF9349_RS14295

166. Lysophospholipase L1 (2-acylglycerophosphoglycerol, n-C16:0) (LPLIPAL1G160), EC 3.1.1.5
   1-Acyl-sn-glycero-3-phosphoglycerol (n-C16:0) + H2O → Glycerophosphoglycerol + H+ + Hexadecanoate (n-C16:0)  (cytosol)
   Genes: HMPREF9349_RS14295

167. Lysophospholipase L1 (2-acylglycerophosphoglycerol, n-C16:1) (LPLIPAL1G161), EC 3.1.1.5
   1-Acyl-sn-glycero-3-phosphoglycerol (n-C16:1) + H2O → Glycerophosphoglycerol + H+ + Hexadecenoate (n-C16:1)  (cytosol)
   Genes: HMPREF9349_RS14295

168. Lysophospholipase L1 (2-acylglycerophosphoglycerol, n-C18:0) (LPLIPAL1G180), EC 3.1.1.5
   1-Acyl-sn-glycero-3-phosphoglycerol (n-C18:0) + H2O → Glycerophosphoglycerol + H+ + octadecanoate (n-C18:0)  (cytosol)
   Genes: HMPREF9349_RS14295

169. Lysophospholipase L1 (2-acylglycerophosphoglycerol, n-C18:1) (LPLIPAL1G181), EC 3.1.1.5
   1-Acyl-sn-glycero-3-phosphoglycerol (n-C18:1) + H2O → Glycerophosphoglycerol + H+ + octadecenoate (n-C18:1)  (cytosol)
   Genes: HMPREF9349_RS14295

170. Lysophospholipase L2 (2-acylglycerophosphotidate, n-C12:0) (LPLIPAL2A120), EC 3.1.1.5
   2-dodecanoyl-sn-glycerol 3-phosphate + H2O → laurate + Glycerol 3-phosphate + 2 H+  (cytosol)
   Genes: HMPREF9349_RS14295

171. Lysophospholipase L2 (2-acylglycerophosphotidate, n-C14:0) (LPLIPAL2A140), EC 3.1.1.5
   2-tetradecanoyl-sn-glycerol 3-phosphate + H2O → Glycerol 3-phosphate + 2 H+ + tetradecanoate (n-C14:0)  (cytosol)
   Genes: HMPREF9349_RS14295

172. Lysophospholipase L2 (2-acylglycerophosphotidate, n-C14:1) (LPLIPAL2A141), EC 3.1.1.5
   2-tetradec-7-enoyl-sn-glycerol 3-phosphate + H2O → Glycerol 3-phosphate + 2 H+ + tetradecenoate (n-C14:1)  (cytosol)
   Genes: HMPREF9349_RS14295

173. Lysophospholipase L2 (2-acylglycerophosphotidate, n-C16:0) (LPLIPAL2A160), EC 3.1.1.5
   2-hexadecanoyl-sn-glycerol 3-phosphate + H2O → Glycerol 3-phosphate + 2 H+ + Hexadecanoate (n-C16:0)  (cytosol)
   Genes: HMPREF9349_RS14295

174. Lysophospholipase L2 (2-acylglycerophosphotidate, n-C16:1) (LPLIPAL2A161), EC 3.1.1.5
   2-hexadec-9-enoyl-sn-glycerol 3-phosphate + H2O → Glycerol 3-phosphate + 2 H+ + Hexadecenoate (n-C16:1)  (cytosol)
   Genes: HMPREF9349_RS14295

175. Lysophospholipase L2 (2-acylglycerophosphotidate, n-C18:0) (LPLIPAL2A180), EC 3.1.1.5
   2-octadecanoyl-sn-glycerol 3-phosphate + H2O → Glycerol 3-phosphate + 2 H+ + octadecanoate (n-C18:0)  (cytosol)
   Genes: HMPREF9349_RS14295

176. Lysophospholipase L2 (2-acylglycerophosphotidate, n-C18:1) (LPLIPAL2A181), EC 3.1.1.5
   2-octadec-11-enoyl-sn-glycerol 3-phosphate + H2O → Glycerol 3-phosphate + 2 H+ + octadecenoate (n-C18:1)  (cytosol)
   Genes: HMPREF9349_RS14295

177. Lysophospholipase L2 (2-acylglycerophosphoethanolamine, n-C12:0) (LPLIPAL2E120), EC 3.1.1.5
   2-Acyl-sn-glycero-3-phosphoethanolamine (n-C12:0) + H2O → laurate + sn-Glycero-3-phosphoethanolamine + H+  (cytosol)
   Genes: HMPREF9349_RS14295

178. Lysophospholipase L2 (2-acylglycerophosphoethanolamine, n-C14:0) (LPLIPAL2E140), EC 3.1.1.5
   2-Acyl-sn-glycero-3-phosphoethanolamine (n-C14:0) + H2O → sn-Glycero-3-phosphoethanolamine + H+ + tetradecanoate (n-C14:0)  (cytosol)
   Genes: HMPREF9349_RS14295

179. Lysophospholipase L2 (2-acylglycerophosphoethanolamine, n-C14:1) (LPLIPAL2E141), EC 3.1.1.5
   2-Acyl-sn-glycero-3-phosphoethanolamine (n-C14:1) + H2O → sn-Glycero-3-phosphoethanolamine + H+ + tetradecenoate (n-C14:1)  (cytosol)
   Genes: HMPREF9349_RS14295

180. Lysophospholipase L2 (2-acylglycerophosphoethanolamine, n-C16:0) (LPLIPAL2E160), EC 3.1.1.5
   2-Acyl-sn-glycero-3-phosphoethanolamine (n-C16:0) + H2O → sn-Glycero-3-phosphoethanolamine + H+ + Hexadecanoate (n-C16:0)  (cytosol)
   Genes: HMPREF9349_RS14295

181. Lysophospholipase L2 (2-acylglycerophosphoethanolamine, n-C16:1) (LPLIPAL2E161), EC 3.1.1.5
   2-Acyl-sn-glycero-3-phosphoethanolamine (n-C16:1) + H2O → sn-Glycero-3-phosphoethanolamine + H+ + Hexadecenoate (n-C16:1)  (cytosol)
   Genes: HMPREF9349_RS14295

182. Lysophospholipase L2 (2-acylglycerophosphoethanolamine, n-C18:0) (LPLIPAL2E180), EC 3.1.1.5
   2-Acyl-sn-glycero-3-phosphoethanolamine (n-C18:0) + H2O → sn-Glycero-3-phosphoethanolamine + H+ + octadecanoate (n-C18:0)  (cytosol)
   Genes: HMPREF9349_RS14295

183. Lysophospholipase L2 (2-acylglycerophosphoethanolamine, n-C18:1) (LPLIPAL2E181), EC 3.1.1.5
   2-Acyl-sn-glycero-3-phosphoethanolamine (n-C18:1) + H2O → sn-Glycero-3-phosphoethanolamine + H+ + octadecenoate (n-C18:1)  (cytosol)
   Genes: HMPREF9349_RS14295

184. Lysophospholipase L2 (2-acylglycerophosphoglycerol, n-C12:0) (LPLIPAL2G120), EC 3.1.1.5
   2-Acyl-sn-glycero-3-phosphoglycerol (n-C12:0) + H2O → laurate + Glycerophosphoglycerol + H+  (cytosol)
   Genes: HMPREF9349_RS14295

185. Lysophospholipase L2 (2-acylglycerophosphoglycerol, n-C14:0) (LPLIPAL2G140), EC 3.1.1.5
   2-Acyl-sn-glycero-3-phosphoglycerol (n-C14:0) + H2O → Glycerophosphoglycerol + H+ + tetradecanoate (n-C14:0)  (cytosol)
   Genes: HMPREF9349_RS14295

186. Lysophospholipase L2 (2-acylglycerophosphoglycerol, n-C14:1) (LPLIPAL2G141), EC 3.1.1.5
   2-Acyl-sn-glycero-3-phosphoglycerol (n-C14:1) + H2O → Glycerophosphoglycerol + H+ + tetradecenoate (n-C14:1)  (cytosol)
   Genes: HMPREF9349_RS14295

187. Lysophospholipase L2 (2-acylglycerophosphoglycerol, n-C16:0) (LPLIPAL2G160), EC 3.1.1.5
   2-Acyl-sn-glycero-3-phosphoglycerol (n-C16:0) + H2O → Glycerophosphoglycerol + H+ + Hexadecanoate (n-C16:0)  (cytosol)
   Genes: HMPREF9349_RS14295

188. Lysophospholipase L2 (2-acylglycerophosphoglycerol, n-C16:1) (LPLIPAL2G161), EC 3.1.1.5
   2-Acyl-sn-glycero-3-phosphoglycerol (n-C16:1) + H2O → Glycerophosphoglycerol + H+ + Hexadecenoate (n-C16:1)  (cytosol)
   Genes: HMPREF9349_RS14295

189. Lysophospholipase L2 (2-acylglycerophosphoglycerol, n-C18:0) (LPLIPAL2G180), EC 3.1.1.5
   2-Acyl-sn-glycero-3-phosphoglycerol (n-C18:0) + H2O → Glycerophosphoglycerol + H+ + octadecanoate (n-C18:0)  (cytosol)
   Genes: HMPREF9349_RS14295

190. Lysophospholipase L2 (2-acylglycerophosphoglycerol, n-C18:1) (LPLIPAL2G181), EC 3.1.1.5
   2-Acyl-sn-glycero-3-phosphoglycerol (n-C18:1) + H2O → Glycerophosphoglycerol + H+ + octadecenoate (n-C18:1)  (cytosol)
   Genes: HMPREF9349_RS14295